# Secondary metabolism > terpenoids > carotenoid biosynthesis > carotenes > phytoene desaturase (PDS)

Organism: Prasinoderma coloniale
Source: MapMan bin assignment (PLAZA 5.0)

Genes assigned to this bin (2):
- PRCOL_00001058
- PRCOL_00001572

Identifier: 9.1.6.1.2
Parent bin: Secondary metabolism > terpenoids > carotenoid biosynthesis > carotenes
